Organism: Corynebacterium crudilactis. Proteins placed by automatic annotation (unreviewed entries).

Member: glucosamine-1-phosphate N-acetyltransferase (EC 2.3.1.157); UDP-N-acetylglucosamine diphosphorylase (EC 2.7.7.23). Genes: glmU (ccrud_04670, A0A172QSA7)
  alpha-D-glucosamine 1-phosphate + acetyl-CoA = N-acetyl-alpha-D-glucosamine 1-phosphate + CoA + H(+) [RHEA:13725]
  N-acetyl-alpha-D-glucosamine 1-phosphate + UTP + H(+) = UDP-N-acetyl-alpha-D-glucosamine + diphosphate [RHEA:13509]

Pathway: LPS lipid A biosynthesis (bacterial outer membrane biogenesis) in Corynebacterium crudilactis.
